# Penicillin and cephalosporin biosynthesis - Rhodococcus erythropolis CCM2595
KEGG pathway rey00311
Organism: Rhodococcus erythropolis CCM2595 (Prokaryotes > Bacteria > Actinomycetota > Rhodococcus)
Derived from the reference map by orthology, which does not show that the pathway is active here.
Class: Metabolism > Biosynthesis of other secondary metabolites

[Reactions]
  Penicillin => Penicilloic acid. Penicillin + H2O <=> Penicilloic acid (R06363, EC 3.5.2.6). Catalysed by beta-lactamase class A: O5Y_04490.
